Adenosylcobalamin biosynthesis in Amycolatopsis tolypomycina

Class: Cofactor biosynthesis. Proteins placed by automatic annotation (unreviewed entries).

Sub-pathway: cob(II)yrinate a,c-diamide from precorrin-2 (aerobic route)
Step 9 of 10: hydrogenobyrinic acid a,c-diamide synthase (glutamine-hydrolyzing) (EC 6.3.5.9). Genes: cobB (SAMN04489727_7751, A0A1H5AGG6)
  hydrogenobyrinate + 2 L-glutamine + 2 ATP + 2 H2O = hydrogenobyrinate a,c-diamide + 2 L-glutamate + 2 ADP + 2 phosphate + 2 H(+) [RHEA:12544]

Sub-pathway: adenosylcobalamin from cob(II)yrinate a,c-diamide
Step 2 of 7: corrinoid adenosyltransferase (EC 2.5.1.17). Genes: SAMN04489727_8220 (A0A1H5BDE3)
  2 cob(II)alamin + reduced [electron-transfer flavoprotein] + 2 ATP = 2 adenosylcob(III)alamin + 2 triphosphate + oxidized [electron-transfer flavoprotein] + 3 H(+) [RHEA:28671]
  2 cob(II)yrinate a,c diamide + reduced [electron-transfer flavoprotein] + 2 ATP = 2 adenosylcob(III)yrinate a,c-diamide + 2 triphosphate + oxidized [electron-transfer flavoprotein] + 3 H(+) [RHEA:11528]
Step 5 of 7: adenosylcobinamide-phosphate guanylyltransferase (EC 2.7.7.62); adenosylcobinamide kinase (EC 2.7.1.156). Genes: SAMN04489727_7739 (A0A1H5AER1)
  adenosylcob(III)inamide phosphate + GTP + H(+) = adenosylcob(III)inamide-GDP + diphosphate [RHEA:22712]
  adenosylcob(III)inamide + GTP = adenosylcob(III)inamide phosphate + GDP + H(+) [RHEA:15765]
  adenosylcob(III)inamide + ATP = adenosylcob(III)inamide phosphate + ADP + H(+) [RHEA:15769]
Step 7 of 7: adenosylcobinamide-GDP ribazoletransferase (EC 2.7.8.26). Genes: cobS (SAMN04489727_7741, A0A1H5AFQ4)
  alpha-ribazole 5'-phosphate + adenosylcob(III)inamide-GDP = adenosylcob(III)alamin 5'-phosphate + GMP + H(+) [RHEA:23560]
  alpha-ribazole + adenosylcob(III)inamide-GDP = adenosylcob(III)alamin + GMP + H(+) [RHEA:16049]

Not placed at a step:
Other members. Genes: cobD (SAMN04489727_0594, A0A1H4IFC5), cobD (SAMN04489727_7738, A0A1H5ADY1), cobQ (SAMN04489727_7737, A0A1H5AE44), SAMN04489727_7754 (A0A1H5AEY7), SAMN04489727_7755 (A0A1H5AF64), SAMN04489727_7761 (A0A1H5AFF8), SAMN04489727_7757 (A0A1H5AGK7), SAMN04489727_7760 (A0A1H5AH44)
